Purine metabolism - Castellaniella sp. MT123
KEGG pathway cast00230
Organism: Castellaniella sp. MT123 (Prokaryotes > Bacteria > Betaproteobacteria > Castellaniella)
Derived from the reference map by orthology, which does not show that the pathway is active here.
Only part of this genome's gene assignments is listed here.
Class: Metabolism > Nucleotide metabolism

De novo purine biosynthesis, PRPP + glutamine => IMP (module M00048, complete in this genome)
1) 5-Phospho-alpha-D-ribose 1-diphosphate + L-Glutamine => 5-Phosphoribosylamine. 5-Phosphoribosylamine + Diphosphate + L-Glutamate <=> L-Glutamine + 5-Phospho-alpha-D-ribose 1-diphosphate + H2O (R01072, EC 2.4.2.14). Catalysed by amidophosphoribosyltransferase: purF (ABCV34_04130).
2) 5-Phosphoribosylamine => 5'-Phosphoribosylglycinamide. Reaction R04144.
3) 5'-Phosphoribosylglycinamide => 5'-Phosphoribosyl-N-formylglycinamide. Reaction R04325 or R06974.
4) 5'-Phosphoribosyl-N-formylglycinamide => 2-(Formamido)-N1-(5'-phosphoribosyl)acetamidine. ATP + 5'-Phosphoribosyl-N-formylglycinamide + L-Glutamine + H2O <=> ADP + Orthophosphate + 2-(Formamido)-N1-(5'-phosphoribosyl)acetamidine + L-Glutamate (R04463, EC 6.3.5.3). Catalysed by phosphoribosylformylglycinamidine synthase: purL (ABCV34_04940).
5) 2-(Formamido)-N1-(5'-phosphoribosyl)acetamidine => Aminoimidazole ribotide. ATP + 2-(Formamido)-N1-(5'-phosphoribosyl)acetamidine <=> ADP + Orthophosphate + Aminoimidazole ribotide (R04208, EC 6.3.3.1). Catalysed by phosphoribosylformylglycinamidine cyclo-ligase: purM (ABCV34_08795).
6) Aminoimidazole ribotide => 5-Carboxyamino-1-(5-phospho-D-ribosyl)imidazole. Reaction R07404.
7) 5-Carboxyamino-1-(5-phospho-D-ribosyl)imidazole <=> 1-(5-Phospho-D-ribosyl)-5-amino-4-imidazolecarboxylate. Reaction R07405.
8) 1-(5-Phospho-D-ribosyl)-5-amino-4-imidazolecarboxylate <=> 1-(5'-Phosphoribosyl)-5-amino-4-(N-succinocarboxamide)-imidazole. Reaction R04591.
9) 1-(5'-Phosphoribosyl)-5-amino-4-(N-succinocarboxamide)-imidazole <=> 1-(5'-Phosphoribosyl)-5-amino-4-imidazolecarboxamide. 1-(5'-Phosphoribosyl)-5-amino-4-(N-succinocarboxamide)-imidazole <=> Fumarate + 1-(5'-Phosphoribosyl)-5-amino-4-imidazolecarboxamide (R04559, EC 4.3.2.2). Catalysed by adenylosuccinate lyase: purB (ABCV34_06790).
10) 1-(5'-Phosphoribosyl)-5-amino-4-imidazolecarboxamide => 1-(5'-Phosphoribosyl)-5-formamido-4-imidazolecarboxamide. 10-Formyltetrahydrofolate + 1-(5'-Phosphoribosyl)-5-amino-4-imidazolecarboxamide <=> Tetrahydrofolate + 1-(5'-Phosphoribosyl)-5-formamido-4-imidazolecarboxamide (R04560, EC 2.1.2.3). Catalysed by phosphoribosylaminoimidazolecarboxamide formyltransferase / IMP cyclohydrolase: purH (ABCV34_07970).
11) 1-(5'-Phosphoribosyl)-5-formamido-4-imidazolecarboxamide <=> IMP. IMP + H2O <=> 1-(5'-Phosphoribosyl)-5-formamido-4-imidazolecarboxamide (R01127, EC 3.5.4.10). Catalysed by phosphoribosylaminoimidazolecarboxamide formyltransferase / IMP cyclohydrolase: purH.

Adenine ribonucleotide biosynthesis, IMP => ADP,ATP (module M00049, complete in this genome)
1) IMP => N6-(1,2-Dicarboxyethyl)-AMP. Reaction R01135.
2) N6-(1,2-Dicarboxyethyl)-AMP => AMP. N6-(1,2-Dicarboxyethyl)-AMP <=> Fumarate + AMP (R01083, EC 4.3.2.2). Catalysed by adenylosuccinate lyase: purB.
3) AMP <=> ADP. Reaction R00127 or R00333.
4) ADP <=> ATP. ATP + NDP <=> ADP + Nucleoside triphosphate (R00331, EC 2.7.4.6). Catalysed by nucleoside-diphosphate kinase: ndk (ABCV34_02605).

Guanine ribonucleotide biosynthesis, IMP => GDP,GTP (module M00050, partly present)
1) IMP => Xanthosine 5'-phosphate. Reaction R01130.
2) Xanthosine 5'-phosphate => GMP. ATP + Xanthosine 5'-phosphate + Ammonia <=> AMP + Diphosphate + GMP (R01230, EC 6.3.5.2). Catalysed by GMP synthase (glutamine-hydrolysing): guaA (ABCV34_04890). Alternatively: ATP + Xanthosine 5'-phosphate + L-Glutamine + H2O <=> AMP + Diphosphate + GMP + L-Glutamate (R01231, EC 6.3.5.2). Catalysed by GMP synthase (glutamine-hydrolysing): guaA.
3) GMP <=> GDP. Reaction R00332.
4) GDP <=> GTP. ATP + GDP <=> ADP + GTP (R00330, EC 2.7.4.6). Catalysed by nucleoside-diphosphate kinase: ndk.

Guanine ribonucleotide degradation, GMP => Urate (module M00959, partly present)
1) GMP => Guanosine. GMP + H2O <=> Guanosine + Orthophosphate (R01227, EC 3.1.3.5). Catalysed by 5'/3'-nucleotidase: surE (ABCV34_03030).
2) Guanosine <=> Guanine. Reaction R02147.
3) Guanine => Xanthine. Guanine + H2O <=> Xanthine + Ammonia (R01676, EC 3.5.4.3). Catalysed by guanine deaminase: guaD (ABCV34_12195).
4) Xanthine => Urate. Reaction R02103 or R02107.

Further reactions
* IMP => Inosine. IMP + H2O <=> Inosine + Orthophosphate (R01126, EC 3.1.3.5). Catalysed by 5'/3'-nucleotidase: surE.
* AMP => Adenosine. AMP + H2O <=> Adenosine + Orthophosphate (R00183, EC 3.1.3.5). Catalysed by 5'/3'-nucleotidase: surE.
* (S)-Allantoin <=> Allantoate. (S)-Allantoin + H2O <=> Allantoate (R02425, EC 3.5.2.5). Catalysed by allantoinase: puuE (ABCV34_06095).
* Allantoate <=> Urea. Allantoate + H2O <=> (S)-Ureidoglycolate + Urea (R02422, EC 3.5.3.4). Catalysed by allantoicase: alc (ABCV34_06090).
* dADP <=> dATP. ATP + dADP <=> ADP + dATP (R01137, EC 2.7.4.6). Catalysed by nucleoside-diphosphate kinase: ndk.
* dAMP <=> Deoxyadenosine. dAMP + H2O <=> Deoxyadenosine + Orthophosphate (R02088, EC 3.1.3.5). Catalysed by 5'/3'-nucleotidase: surE.
* Xanthosine 5'-phosphate => Xanthosine. Xanthosine 5'-phosphate + H2O <=> Xanthosine + Orthophosphate (R02719, EC 3.1.3.5). Catalysed by 5'/3'-nucleotidase: surE.
* dGDP <=> dGTP. ATP + dGDP <=> ADP + dGTP (R01857, EC 2.7.4.6). Catalysed by nucleoside-diphosphate kinase: ndk.
* dGMP <=> Deoxyguanosine. dGMP + H2O <=> Deoxyguanosine + Orthophosphate (R01968, EC 3.1.3.5). Catalysed by 5'/3'-nucleotidase: surE.
* N6-Succino-2-amino-2'-deoxyadenylate => dZMP. N6-Succino-2-amino-2'-deoxyadenylate <=> dZMP + Fumarate (R12851, EC 4.3.2.2). Catalysed by adenylosuccinate lyase: purB.
* dZDP => dZTP. dZDP + ATP <=> dZTP + ADP (R12853, EC 2.7.4.6). Catalysed by nucleoside-diphosphate kinase: ndk.
* IDP <=> ITP. ATP + IDP <=> ADP + ITP (R00722, EC 2.7.4.6). Catalysed by nucleoside-diphosphate kinase: ndk.
* dIDP <=> dITP. ATP + dIDP <=> ADP + dITP (R03530, EC 2.7.4.6). Catalysed by nucleoside-diphosphate kinase: ndk.
* 3'-AMP => Adenosine. 3'-AMP + H2O <=> Adenosine + Orthophosphate (R01562, EC 3.1.3.6). Catalysed by 5'/3'-nucleotidase: surE.
* Guanosine 3'-phosphate => Guanosine. Guanosine 3'-phosphate + H2O <=> Guanosine + Orthophosphate (R02148, EC 3.1.3.6). Catalysed by 5'/3'-nucleotidase: surE.
* Sulfate => Adenylyl sulfate. ATP + Sulfate <=> Diphosphate + Adenylyl sulfate (R00529, EC 2.7.7.4). Catalysed by sulfate adenylyltransferase subunit 2: cysD (ABCV34_14115).

Modules complete in this genome
* De novo purine biosynthesis, PRPP + glutamine => IMP (M00048)
* Adenine ribonucleotide biosynthesis, IMP => ADP,ATP (M00049)
